Protein modification > glycosylation > N-linked glycosylation > paucimannosidic N-glycan formation
Hordeum vulgare, MapMan bin assignment (PLAZA 5.0)

Identifier: 18.1.1.7
Parent bin: Protein modification > glycosylation > N-linked glycosylation
Child terms with annotated genes: Protein modification > glycosylation > N-linked glycosylation > paucimannosidic N-glycan formation > beta-N-acetylhexosaminidase (HEXO) (5)

Protein modification > glycosylation > N-linked glycosylation > paucimannosidic N-glycan formation > beta-N-acetylhexosaminidase (HEXO) (5):
- Horvu_MOREX_1H01G052600
- Horvu_MOREX_1H01G409900
- Horvu_MOREX_2H01G253000
- Horvu_MOREX_3H01G560500
- Horvu_MOREX_4H01G381000
